MapMan bin: Protein biosynthesis > aminoacyl-tRNA synthetase activities > glycine-tRNA ligase
Species: Sorghum bicolor
Database: MapMan bin assignment (PLAZA 5.0)
Identifier: 17.2.9
Parent bin: Protein biosynthesis > aminoacyl-tRNA synthetase activities

Genes assigned to this bin (3):
- LOC8060590 (glycine--tRNA ligase, mitochondrial 1)
- LOC8066859 (glycine--tRNA ligase, chloroplastic/mitochondrial 2)
- LOC8072037 (glycine--tRNA ligase, mitochondrial 1)
